Acetyl-CoA biosynthesis in Secundilactobacillus oryzae JCM 18671

Class: Metabolic intermediate biosynthesis. Proteins placed by automatic annotation (unreviewed entries).

Sub-pathway: acetyl-CoA from acetate
Step 1 of 2: acetate kinase (EC 2.7.2.1). Genes: ackA (LOSG293_020140, A0A081BGA8), ackA (LOSG293_020330, A0A081BGC7), ackA (LOSG293_170100, A0A081BIZ0)
  acetate + ATP = acetyl phosphate + ADP [RHEA:11352]
